EMBL GEMs Pseudooceanicola nitratireducens DSM 29619: Exchange and demand reactions
Organism: Pseudooceanicola nitratireducens DSM 29619
120 reactions.

Boundary reactions, extracellular space, both ways: (S)-Propane-1,2-diol; D-Glucose; H2O; 2-Dehydro-D-gluconate; H+; 2-Phosphoglycolate; 3,4-Dihydroxy-trans-cinnamate; L-Leucine; 3'-AMP; 3'-cmp; 3'-GMP; L-alanine-D-glutamate-meso-2,6-diaminoheptanedioate; 3'-UMP; 4-Hydroxybenzaldehyde; Chloride; L-Arabinose; 4-Aminobutanoate; Acetaldehyde; Acetate; Choline; Phosphate; Ammonium; D-Alanyl-D-alanine; L-Asparagine; L-Cysteine; D-Alanine; Glycine; L-Arginine; Cys-Gly; Maltose; N-Acetyl-D-glucosamine(anhydrous)N-Acetylmuramic acid; Fe3+; L-Lysine; Ornithine; Arsenite; Arsenate; Potassium; Methanol; Butanol; Butyrate (n-C4:0); Benzaldehyde; Benzoate; Calcium; Choline sulfate; Magnesium; Mn2+; Co2+; Zinc; Succinate; Formate; Oxalate; CO2; Coniferol; Cu2+; Cu+; O2; Diacetyl; Decanoate (n-C10:0); Ethanol; H2; Fe2+; Enterochelin; Fe-enterobactin; Formamide; D-Fructose; D-Gluconate; D-Glucuronate; Glycine betaine; Glycerol; Guanine; Hydrogen sulfide; 3-hydroxycinnamic acid; L-Histidine; 4-Hydroxyphenylacetate; Hypoxanthine; Taurine; Isobutyrate; L-Isoleucine; KDO(2)-lipid IV(A); D-Mannose 6-phosphate; Two linked disacharide pentapeptide murein units (uncrosslinked, middle of chain); Two disacharide linked murein units, pentapeptide crosslinked tetrapeptide (A2pm->D-ala) (middle of chain); Two disacharide linked murein units, pentapeptide corsslinked tripeptide (A2pm->A2pm) (middle of chain); Three linked disacharide pentapeptide murein units (uncrosslinked, middle of chain); Three disacharide linked murein units (pentapeptide crosslinked tetrapeptide (A2pm->D-ala) tetrapeptide corsslinked tetrapeptide (A2pm->D-ala)) (middle of chain); L-Methionine; Molybdate; Undecaprenyl-diphospho-N-acetylmuramoyl-(N-acetylglucosamine)-L-ala-D-glu-meso-2,6-diaminopimeloyl-D-ala-D-ala; Undecaprenyl diphosphate; Nitrite; Nitrate; Undecaprenyl diphosphate galactose-rhamnose-mannose-abequose-acetyl; Octanoate (n-C8:0); Phenylacetic acid; Propionate (n-C3:0); L-Prolinylglycine; Putrescine; Pyruvate; Sulfate; L-Valine; Spermidine; D-Ribose; Salmochelin-S4-Fe-III; Salmochelin-S4; Sulfite; Sulfur; Trimethylamine; Trimethylamine N-oxide; Toluene; Trehalose; Thiosulfate; Undecaprenyl phosphate; Xanthine; D-Xylose.

Boundary reactions, cytosol, leaves the system: 4-Hydroxy-benzyl alcohol; 5'-deoxyribose; Bis-molybdopterin guanine dinucleotide; Heme O; Lipoate (protein bound); Siroheme.